Coenzyme metabolism > iron-sulfur cluster assembly machinery > cytosolic CIA system > transfer phase > carrier protein (CIA2/AE7)
Cucumis sativus, MapMan bin assignment (MapMan store resource 536)

Identifier: 7.11.3.2.2
Parent bin: Coenzyme metabolism > iron-sulfur cluster assembly machinery > cytosolic CIA system > transfer phase

Genes assigned to this bin (1):
- csav3_4g005030
